Protein neddylation in Pycnococcus provasolii

Class: Protein modification. Proteins placed by automatic annotation (unreviewed entries).

Other members. Genes: PPROV_000042200 (A0A830H3K3), PPROV_000964200 (A0A830HUY1)
